Organism: Cucumis sativus
Source: MapMan bin assignment (MapMan store resource 536)

Genes assigned to this bin (1):
- csav3_3g009680

MapMan bin: DNA damage response > nonhomologous end-joining (NHEJ) repair > Ku70-Ku80 helicase complex > component KU80
Identifier: 14.4.1.2
Parent bin: DNA damage response > nonhomologous end-joining (NHEJ) repair > Ku70-Ku80 helicase complex
